MapMan bin: RNA processing > RNA homeostasis > Exosome complex > associated co-factor activities > SUPERKILLER (SKI) regulation complex > associated EXO9 interaction GTPase (SKI7)
Species: Zea mays
Database: MapMan bin assignment (MapMan store resource 537)
Identifier: 16.4.2.2.6.4
Parent bin: RNA processing > RNA homeostasis > Exosome complex > associated co-factor activities > SUPERKILLER (SKI) regulation complex

Genes assigned to this bin (2):
- LOC103645758 (HBS1-like protein)
- LOC103642014 (HBS1-like protein)
